# Pentose and glucuronate interconversions - Companilactobacillus ginsenosidimutans
KEGG pathway lgn00040
Organism: Companilactobacillus ginsenosidimutans (Prokaryotes > Bacteria > Bacilli > Companilactobacillus)
The steps and any description are KEGG's general ones. This genome's genes are matched to them by orthology.
Class: Metabolism > Carbohydrate metabolism

Reactions:
D-Xylulose <=> D-Xylulose 5-phosphate. ATP + D-Xylulose <=> ADP + D-Xylulose 5-phosphate (R01639, EC 2.7.1.17). Catalysed by xylulokinase: ABM34_02185.
D-Glucose 1-phosphate => UDP-glucose. UTP + D-Glucose 1-phosphate <=> Diphosphate + UDP-glucose (R00289, EC 2.7.7.9). Catalysed by UTP--glucose-1-phosphate uridylyltransferase: ABM34_11660.
L-Xylulose <=> L-Xylulose 1-phosphate. ATP + L-Xylulose <=> ADP + L-Xylulose 1-phosphate (R01902, EC 2.7.1.5). Catalysed by rhamnulokinase: ABM34_08330.
L-Xylulose 1-phosphate <=> Glycerone phosphate + Glycolaldehyde (R01785, EC 4.1.2.19). Catalysed by rhamnulose-1-phosphate aldolase: ABM34_02415.
D-Ribulose 5-phosphate <=> D-Xylulose 5-phosphate (R01529, EC 5.1.3.1). Catalysed by ribulose-phosphate 3-epimerase: ABM34_03435.
D-Arabinose <=> D-Ribulose (R01577, EC 5.3.1.3). Catalysed by L-fucose/D-arabinose isomerase: fucI (ABM34_08335).
D-Ribulose 1-phosphate <=> Glycerone phosphate + Glycolaldehyde (R12696, EC 4.1.2.17). Catalysed by L-fuculose-phosphate aldolase: ABM34_08345.
L-Arabinose <=> L-Ribulose (R01761, EC 5.3.1.4). Catalysed by L-arabinose isomerase: ABM34_01045.
L-Ribulose 5-phosphate <=> D-Xylulose 5-phosphate (R05850, EC 5.1.3.4). Catalysed by L-ribulose-5-phosphate 4-epimerase: araD (ABM34_01040).
